# Tyrosine metabolism - Streptomyces rochei
KEGG pathway srj00350
Organism: Streptomyces rochei (Prokaryotes > Bacteria > Actinomycetota > Streptomyces)
The steps and any description are KEGG's general ones. This genome's genes are matched to them by orthology.
Class: Metabolism > Amino acid metabolism

[Tyrosine degradation, tyrosine => homogentisate (module M00044, partly present)]
1. L-Tyrosine <=> 3-(4-Hydroxyphenyl)pyruvate. L-Tyrosine + 2-Oxoglutarate <=> 3-(4-Hydroxyphenyl)pyruvate + L-Glutamate (R00734, EC 2.6.1.1, 2.6.1.9). Catalysed by aspartate aminotransferase: SRO_2491, SRO_3078; histidinol-phosphate aminotransferase: SRO_5603, SRO_3732, SRO_5411.
2. 3-(4-Hydroxyphenyl)pyruvate => Homogentisate. 3-(4-Hydroxyphenyl)pyruvate + Oxygen <=> Homogentisate + CO2 (R02521, EC 1.13.11.27). Catalysed by 4-hydroxyphenylpyruvate dioxygenase: SRO_4555.
3. Homogentisate => 4-Maleylacetoacetate. Homogentisate + Oxygen <=> 4-Maleylacetoacetate (R02519, EC 1.13.11.5). Catalysed by homogentisate 1,2-dioxygenase: SRO_5756.
4. 4-Maleylacetoacetate => 4-Fumarylacetoacetate. Reaction R03181. No gene is listed for this step.
5. 4-Fumarylacetoacetate => Acetoacetate + Fumarate. Acetoacetate + Fumarate <=> 4-Fumarylacetoacetate + H2O (R01364, EC 3.7.1.2). Catalysed by fumarylacetoacetase: SRO_3131.

[Further reactions]
L-Tyrosine => 3,4-Dihydroxy-L-phenylalanine. L-Tyrosine + Oxygen <=> 3,4-Dihydroxy-L-phenylalanine + H2O (R00731, EC 1.14.18.1). Catalysed by tyrosinase: SRO_4762.
5,6-Dihydroxyindole => Indole-5,6-quinone. 2 5,6-Dihydroxyindole + Oxygen <=> 2 Indole-5,6-quinone + 2 H2O (R04884, EC 1.14.18.1). Catalysed by tyrosinase: SRO_4762.
Maleylpyruvate <=> 3-Fumarylpyruvate (R03868, EC 5.2.1.4). Catalysed by maleylpyruvate isomerase: SRO_5523, SRO_6475, SRO_7278.
4-Hydroxyphenylacetaldehyde => 4-Hydroxyphenylethanol. 4-Hydroxyphenylethanol + NAD+ <=> 4-Hydroxyphenylacetaldehyde + NADH + H+ (R04304, EC 1.1.1.90). Catalysed by aryl-alcohol dehydrogenase: SRO_7135.
L-Tyrosine => Dopaquinone. 3,4-Dihydroxy-L-phenylalanine + L-Tyrosine + Oxygen <=> Dopaquinone + 3,4-Dihydroxy-L-phenylalanine + H2O (R02078, EC 1.14.18.1). Catalysed by tyrosinase: SRO_4762.
Succinate semialdehyde => Succinate. Succinate semialdehyde + NAD+ + H2O <=> Succinate + NADH + H+ (R00713, EC 1.2.1.16). Catalysed by succinate-semialdehyde dehydrogenase / glutarate-semialdehyde dehydrogenase: SRO_2968, SRO_6253.
Succinate semialdehyde => Succinate. Succinate semialdehyde + NADP+ + H2O <=> Succinate + NADPH + H+ (R00714, EC 1.2.1.16, 1.2.1.79). Catalysed by succinate-semialdehyde dehydrogenase / glutarate-semialdehyde dehydrogenase: SRO_2968, SRO_6253.
3,4-Dihydroxyphenylethyleneglycol <=> 3,4-Dihydroxymandelaldehyde. 3,4-Dihydroxyphenylethyleneglycol + NAD+ <=> 3,4-Dihydroxymandelaldehyde + NADH + H+ (R04880, EC 1.1.1.1). Catalysed by S-(hydroxymethyl)glutathione dehydrogenase / alcohol dehydrogenase: SRO_5146, SRO_5763; alcohol dehydrogenase, propanol-preferring: SRO_6699.

[Compounds on the reference map, across all species]
Pyruvate; Succinate; L-Tyrosine; Fumarate; Phenol; Acetoacetate; Succinate semialdehyde; 3,4-Dihydroxy-L-phenylalanine; Tyramine; Hydroquinone; Homogentisate; L-Noradrenaline; 2,5-Dihydroxybenzoate; 4-Hydroxyphenylacetate; L-Adrenaline; 4-Coumarate; Dopaquinone; 4-Maleylacetoacetate; 3,5-Diiodo-L-tyrosine; 4-Fumarylacetoacetate; 3,4-Dihydroxyphenylacetate; 3-(4-Hydroxyphenyl)pyruvate; Maleic acid; L-Dopachrome; Thyroxine; Rosmarinate; Maleylpyruvate; N-Methyltyramine; Triiodothyronine; 3-Fumarylpyruvate; 3-Iodo-L-tyrosine; 2-Oxohept-3-enedioate; 4-Chlorophenylacetate; Dopamine; 4-Hydroxyphenylacetaldehyde; (R)-3-(4-Hydroxyphenyl)lactate; 3,4-Dihydroxyphenylacetaldehyde; 3-(3,4-Dihydroxyphenyl)pyruvate; 5-Carboxy-2-oxohept-3-enedioate; 5,6-Dihydroxyindole-2-carboxylate; 5-Carboxymethyl-2-hydroxymuconate; 3-Amino-3-(4-hydroxyphenyl)propanoate; 2-Hydroxy-5-carboxymethylmuconate semialdehyde; 4-(L-Alanin-3-yl)-2-hydroxy-cis,cis-muconate 6-semialdehyde; 5-(L-Alanin-3-yl)-2-hydroxy-cis,cis-muconate 6-semialdehyde; 4-Hydroxyphenylacetyl-CoA; 2-Hydroxy-3-(4-hydroxyphenyl)propenoate; 3,4-Dihydroxyphenylethyleneglycol; 3,4-Dihydroxymandelaldehyde; 5,6-Dihydroxyindole; Indole-5,6-quinone; 3,4-Dihydroxymandelate; 3-Methoxy-4-hydroxyphenylacetaldehyde; Homovanillate; 3-Methoxy-4-hydroxyphenylglycolaldehyde; 3-Methoxy-4-hydroxymandelate; Gentisate aldehyde; 3-Methoxytyramine; L-Metanephrine; L-Normetanephrine; 3-Hydroxyphenylacetate; 3-Methoxy-4-hydroxyphenylethyleneglycol; 4-Hydroxyphenylacetylglutamic acid; p-Hydroxyphenylacetylglycine; 2-Hydroxyhepta-2,4-dienedioate; 2-Carboxy-2,3-dihydro-5,6-dihydroxyindole; 4-Hydroxyphenylethanol; Salidroside; Stizolobate; Stizolobinate; Hordenine; 2,4-Dihydroxyhept-2-enedioate; 3,4-Dihydroxyphenylpropanoate; Cysteinyldopa; Phaeomelanin; Eumelanin; 5,6-Indolequinone-2-carboxylic acid; (R)-3-(3,4-Dihydroxyphenyl)lactate

[Related pathways]
Citrate cycle (TCA cycle); Phenylalanine metabolism; Phenylalanine, tyrosine and tryptophan biosynthesis; Pyruvate metabolism; Dioxin degradation; Butanoate metabolism
